Organism: Sus scrofa
Source: Rat Genome Database Pathway Ontology annotations
Evidence codes: ISO sequence orthology

Genes annotated directly (4):
- CASP3 (caspase 3): ISO PMID:10646526
- SNCA (synuclein alpha): ISO PMID:16837598
- MFN2 (mitofusin 2): ISO PMID:26485208
- SMN1 (survival of motor neuron 1, telomeric): ISO PMID:11303798

Further genes annotated to more specific terms (110):
ADAM17, AKT1, APAF1, BAD, BAG4, BAK1, BAX, BBC3, BCL2, BCL2A1, BCL2L1, BCL2L10, BCL2L11, BCL2L2, BID, BIK, BIRC2, BMF, BNIP1, BNIP3, BNIP3L, BOK, BTK, CASP10, CASP7,
CASP8, CASP9, CAV1, CFLAR, CHUK, CLTC, CYCS, CYLD, DAP3, EZR, FADD, FAIM2, FAS, FASLG, HRK, HTRA2, IKBKB, IKBKG, LOC100622590, LOC100737977, LOC102165807, MADD, MAP2K3, MAP2K4, MAP2K6,
MAP2K7, MAP3K1, MAP3K3, MAP3K5, MAP3K7, MAP4K2, MAP4K3, MAP4K4, MAP4K5, MAPK1, MAPK10, MAPK11, MAPK14, MAPK3, MAPK8, MAPK9, MCL1, NFKB1, NRK, NSMAF, PDPK1, PIK3CA, PIK3CB, PIK3CD, PIK3R1,
PIK3R2, PIK3R3, PMAIP1, PRKCI, PRKCZ, RACK1, RBCK1, RELA, RFC1, RIPK1, RNF11, RNF31, SHARPIN, SMPD1, SMPD2, SQSTM1, SRC, STAT1, SYK, TAB1, TAB2, TAB3, TAX1BP1, TNF, TNFAIP3,
TNFRSF1A, TNFRSF1B, TNFSF10, TNIK, TRADD, TRAF1, TRAF2, TRAF5, TXN, XIAP

Pathway: apoptotic cell death pathway
Apoptosis is a programmed cell death pathway that is characterized by particular morphological features such as membrane blebbing and DNA fragmentation. It can be intrinsic or extrinsic and involves the activation of caspases.
Identifier: PW:0000009
Parent terms: is a programmed cell death pathway
Child terms with annotated genes: intrinsic apoptotic pathway (28); extrinsic apoptotic pathway (87)
